One subsystem of Pcarneum (Penicillium-GEMs), a genome-scale metabolic model of Penicillium carneum: 7 reactions and 8 genes.
The model file names no subsystems; reactions are grouped by the subsystem or pathway that their identifiers have in BiGG, VMH, KEGG or MetaCyc, so a group may be only a fragment of its pathway.

1. no name ENZRXN66-2719
   ATP + H+ + FMN => FAD + diphosphate  (CCO-CYTOSOL)
   Genes: PcarLCP05634S0897-3g10162

2. no name ENZRXN-16086
   D-ribulose 5-phosphate => formate + H+ + 1-deoxy-L-glycero-tetrulose 4-phosphate  (CCO-CYTOSOL)
   Genes: PcarLCP05634S0689-3g09113

3. no name LUMAZINESYN-ENZRXN
   1-deoxy-L-glycero-tetrulose 4-phosphate + 5-amino-6-(D-ribitylamino)uracil => H+ + 2 H2O + phosphate + 6,7-dimethyl-8-(1-D-ribityl)lumazine  (CCO-CYTOSOL)
   Genes: PcarLCP05634S0109-4g02996

4. no name ENZRXN-16072
   2 6,7-dimethyl-8-(1-D-ribityl)lumazine + H+ => riboflavin + 5-amino-6-(D-ribitylamino)uracil  (CCO-CYTOSOL)
   Genes: PcarLCP05634S0109-4g02996 or PcarLCP05634S0026-3g00937

5. no name ENZRXN-16084
   H+ + 2,5-diamino-6-(5-phospho-D-ribosylamino)pyrimidin-4(3H)-one + NADH => NAD+ + 2,5-diamino-6-(5-phospho-D-ribitylamino)pyrimidin-4(3H)-one  (CCO-CYTOSOL)
   Genes: PcarLCP05634S0012-3g00458 or PcarLCP05634S0090-2g02572 or PcarLCP05634S1999-2g13220

6. 2,5-diamino-6-(5-phosphoribitylamino)pyrimidin-4(3H)-one deaminase
   H+ + 2,5-diamino-6-(5-phospho-D-ribitylamino)pyrimidin-4(3H)-one + H2O => ammonium + 5-amino-6-(5-phospho-D-ribitylamino)uracil  (CCO-CYTOSOL)
   Genes: PcarLCP05634S0630-1g08742

7. 5-amino-6-(5-phosphoribitylamino)uracil phosphatase
   H2O + 5-amino-6-(5-phospho-D-ribitylamino)uracil => 5-amino-6-(D-ribitylamino)uracil + phosphate  (CCO-CYTOSOL)

Genes: PcarLCP05634S0109-4g02996, PcarLCP05634S0026-3g00937, PcarLCP05634S0897-3g10162, PcarLCP05634S0689-3g09113, PcarLCP05634S0012-3g00458, PcarLCP05634S0090-2g02572, PcarLCP05634S1999-2g13220, PcarLCP05634S0630-1g08742

Subsystem: flavin biosynthesis II (archaea)